Phenylpropanoid biosynthesis, initial reactions

Organism: Oryza longistaminata
Source: Plant Reactome R-OLO-1119582; GO: coumarin biosynthetic process (GO:0009805)

Inferred computationally, by protein orthology, from the curated rice pathway; names of forms and residue numbers follow that pathway's proteins.

Part of: Secondary metabolism

Steps in order:

Step 1: Phenylalanine ammonia-lyase
Reaction: L-Phe → NH3 + trans-cinnamate
Location: cytosol
Enzyme or catalyst: phenylalanine ammonia-lyase, phenylalanine ammonia-lyase activity (EC 4.3.1.24)
Where:
  L-Phe = L-phenylalanine zwitterion
  trans-cinnamate = trans-cinnamic acid
  phenylalanine ammonia-lyase = any of KN539221.1_FG010, KN538764.1_FG010, KN538764.1_FG006, KN539221.1_FG006, KN538764.1_FG009, KN538764.1_FG003, KN539621.1_FG002
Follows, from another pathway: aromatic amino acid transferase (in Phenylalanine biosynthesis I)
Next: step 2

Step 2: Trans-cinnamate 4-monooxygenase
Reaction: trans-cinnamate + O2 + NADPH + H+ → H2O + NADP+ + 4-coumarate
Location: cytosol
Enzyme or catalyst: KN539490.1_FG004, trans-cinnamate 4-monooxygenase activity (EC 1.14.14.91)
Where:
  4-coumarate = trans-4-coumaric acid

Participating genes (8): KN538764.1_FG003, KN538764.1_FG006, KN538764.1_FG009, KN538764.1_FG010, KN539221.1_FG006, KN539221.1_FG010, KN539490.1_FG004, KN539621.1_FG002